EMBL GEMs Rhizobium gallicum bv gallicum R602: Mannan Metabolism
Organism: Rhizobium gallicum bv gallicum R602
3 reactions and 1 gene.
The model file names no subsystems; reactions are grouped by the subsystem or pathway that their identifiers have in BiGG, VMH, KEGG or MetaCyc, so a group may be only a fragment of its pathway.

reaction | equation | compartment | EC | gene rule | PMID
MANA3: Mannase | H2O + Mannotetraose => D-Mannose + Mannotriose (beta-1,4) | cytosol | - | WP_039843795.1 | -
MANA2: Mannase | H2O + Mannotriose (beta-1,4) => D-Mannose + Mannobiose (beta-1,4) | cytosol | - | WP_039843795.1 | -
MANA1: Mannase | H2O + Mannobiose (beta-1,4) => 2 D-Mannose | cytosol | - | WP_039843795.1 | -